L-rhamnose degradation in Rubripirellula tenax

Class: Carbohydrate degradation. Proteins placed by automatic annotation (unreviewed entries).

Sub-pathway: glycerone phosphate from L-rhamnose
Step 1 of 3: L-rhamnose isomerase (EC 5.3.1.14). Genes: rhaA (Poly51_25610, A0A5C6F5Y5)
  L-rhamnopyranose = L-rhamnulose [RHEA:23160]
